Organism: Aquarana catesbeiana. Proteins placed by automatic annotation (unreviewed entries).

Sub-pathway: AMP from IMP
Step 1 of 2: adenylosuccinate synthase (EC 6.3.4.4). Genes: AB205_0160120 (A0A2G9QL35)
  IMP + L-aspartate + GTP = N(6)-(1,2-dicarboxyethyl)-AMP + GDP + phosphate + 2 H(+) [RHEA:15753]

Pathway: AMP biosynthesis via de novo pathway (purine metabolism) in Aquarana catesbeiana.
